MapMan bin: RNA biosynthesis > RNA polymerase II-dependent transcription > transcription co-activation > SAGA complex > SPT recruitment module > component SPT3/TAF13
Species: Trifolium pratense
Database: MapMan bin assignment (PLAZA 5.0)
Identifier: 15.3.4.3.3.5
Parent bin: RNA biosynthesis > RNA polymerase II-dependent transcription > transcription co-activation > SAGA complex > SPT recruitment module

Genes assigned to this bin (1):
- TPR.G19757
